L-histidine biosynthesis in Pseudomonas mangrovi

Class: Amino-acid biosynthesis. Proteins placed by automatic annotation (unreviewed entries).

Sub-pathway: L-histidine from 5-phospho-alpha-D-ribose 1-diphosphate
Step 1 of 9: ATP phosphoribosyltransferase (EC 2.4.2.17). Genes: hisG (DBO85_01145, A0A2T5PEW8)
  1-(5-phospho-beta-D-ribosyl)-ATP + diphosphate = 5-phospho-alpha-D-ribose 1-diphosphate + ATP [RHEA:18473]
Step 2 of 9: phosphoribosyl-ATP diphosphatase (EC 3.6.1.31). Genes: hisE (DBO85_16870, A0A2T5P594)
  1-(5-phospho-beta-D-ribosyl)-ATP + H2O = 1-(5-phospho-beta-D-ribosyl)-5'-AMP + diphosphate + H(+) [RHEA:22828]
Step 3 of 9: phosphoribosyl-AMP cyclohydrolase (EC 3.5.4.19); phosphoribosyl-ATP diphosphatase (EC 3.6.1.31). Genes: hisI (DBO85_16865, A0A2T5P5E0)
  1-(5-phospho-beta-D-ribosyl)-5'-AMP + H2O = 1-(5-phospho-beta-D-ribosyl)-5-[(5-phospho-beta-D-ribosylamino)methylideneamino]imidazole-4-carboxamide [RHEA:20049]
  1-(5-phospho-beta-D-ribosyl)-ATP + H2O = 1-(5-phospho-beta-D-ribosyl)-5'-AMP + diphosphate + H(+) [RHEA:22828]
Step 4 of 9: 1-(5-phosphoribosyl)-5-[(5-phosphoribosylamino)methylideneamino]imidazole-4-carboxamide isomerase (EC 5.3.1.16). Genes: hisA (DBO85_09150, A0A2T5P984)
  1-(5-phospho-beta-D-ribosyl)-5-[(5-phospho-beta-D-ribosylamino)methylideneamino]imidazole-4-carboxamide = 5-[(5-phospho-1-deoxy-D-ribulos-1-ylimino)methylamino]-1-(5-phospho-beta-D-ribosyl)imidazole-4-carboxamide [RHEA:15469]
Step 5 of 9: imidazole glycerol-phosphate synthase (EC 4.3.2.10). Genes: hisF (DBO85_09145, A0A2T5P963), DBO85_06205 (A0A2T5PBM4), DBO85_06180 (A0A2T5PBM6)
  5-[(5-phospho-1-deoxy-D-ribulos-1-ylimino)methylamino]-1-(5-phospho-beta-D-ribosyl)imidazole-4-carboxamide + L-glutamine = D-erythro-1-(imidazol-4-yl)glycerol 3-phosphate + 5-amino-1-(5-phospho-beta-D-ribosyl)imidazole-4-carboxamide + L-glutamate + H(+) [RHEA:24793]
Step 5 of 9: imidazole glycerol-phosphate synthase (EC 4.3.2.10); glutaminase (EC 3.5.1.2). Genes: hisH (DBO85_09160, A0A2T5P952), hisH (DBO85_06175, A0A2T5PBP9), hisH (DBO85_06200, A0A2T5PBW5)
  5-[(5-phospho-1-deoxy-D-ribulos-1-ylimino)methylamino]-1-(5-phospho-beta-D-ribosyl)imidazole-4-carboxamide + L-glutamine = D-erythro-1-(imidazol-4-yl)glycerol 3-phosphate + 5-amino-1-(5-phospho-beta-D-ribosyl)imidazole-4-carboxamide + L-glutamate + H(+) [RHEA:24793]
  L-glutamine + H2O = L-glutamate + NH4(+) [RHEA:15889]
Step 6 of 9: imidazoleglycerol-phosphate dehydratase (EC 4.2.1.19). Genes: hisB (DBO85_09165, A0A2T5PA33)
  D-erythro-1-(imidazol-4-yl)glycerol 3-phosphate = 3-(imidazol-4-yl)-2-oxopropyl phosphate + H2O [RHEA:11040]
Step 7 of 9: histidinol-phosphate transaminase (EC 2.6.1.9). Genes: hisC (DBO85_12720, A0A2T5P645), hisC (DBO85_01135, A0A2T5PEZ2)
  L-histidinol phosphate + 2-oxoglutarate = 3-(imidazol-4-yl)-2-oxopropyl phosphate + L-glutamate [RHEA:23744]
Step 9 of 9: histidinol dehydrogenase (EC 1.1.1.23). Genes: hisD (DBO85_01140, A0A2T5PEW9)
  L-histidinol + 2 NAD(+) + H2O = L-histidine + 2 NADH + 3 H(+) [RHEA:20641]

Not placed at a step:
Other members. Genes: hisZ (DBO85_02100, A0A2T5PFE5)
